A KEGG organism pathway
Organism: Stutzerimonas chloritidismutans (Prokaryotes > Bacteria > other Gammaproteobacteria > Stutzerimonas)
Genes are placed on KEGG's reference pathway by orthology. The organism may not use every step.
Only part of this genome's gene assignments is listed here.

Interactions and regulation (reference wiring, genes placed by orthology):
  Orthophosphate is linked to phoR (relation type not given).
  phoR activates phoB by phosphorylation.
  Nitrate/Nitrite is linked to LLJ08_16730 [narX] (relation type not given).
  LLJ08_16730 [narX] activates narL by phosphorylation.
  narL induces expression of LLJ08_16710 [narG], narH and narI.
  Nitrogen is linked to glnL (relation type not given).
  glnL activates ntrC by phosphorylation.
  ntrC induces expression of glnT group (glnT, glnA, LLJ08_20530 [glnA], LLJ08_20540 [glnA]).
  Succinate/(S)-Malate/L-Aspartate is linked to LLJ08_20430 [dctB] (relation type not given).
  LLJ08_03095 [pilS] activates LLJ08_16025 [rpoN] by phosphorylation.
  cheR activates LLJ08_00540 [mcp] group (LLJ08_00540 [mcp], LLJ08_06040 [mcp], LLJ08_15625 [mcp], LLJ08_16825 [mcp]) by methylation.
  (S)-Malate is linked to dcuS (relation type not given).
  dcuS activates LLJ08_18825 [malR].
  flgM inhibits LLJ08_19870 [fliA].

Genes:
  LLJ08_16710: nitrate reductase subunit alpha [K00370; EC 1.7.5.1, 1.7.99.-]
  narH (LLJ08_16705): nitrate reductase subunit beta [K00371; EC 1.7.5.1, 1.7.99.-]
  narI (LLJ08_16695): respiratory nitrate reductase subunit gamma [K00374; EC 1.7.5.1, 1.7.99.-]
  ccoN (LLJ08_03625): cytochrome c oxidase cbb3-type subunit I [K00404; EC 7.1.1.9]
  ccoN (LLJ08_12100): cytochrome c oxidase cbb3-type subunit I [K00404; EC 7.1.1.9]
  ccoN (LLJ08_12115): cytochrome c oxidase cbb3-type subunit I [K00404; EC 7.1.1.9]
  ccoO (LLJ08_12105): cytochrome c oxidase cbb3-type subunit II [K00405]
  ccoO (LLJ08_12120): cytochrome c oxidase cbb3-type subunit II [K00405]
  ccoP (LLJ08_12110): cytochrome c oxidase cbb3-type subunit III [K00406]
  ccoP (LLJ08_12130): cytochrome c oxidase cbb3-type subunit III [K00406]
  LLJ08_12125: CcoQ/FixQ family Cbb3-type cytochrome c oxidase assembly chaperone [K00407]
  petA (LLJ08_15865): ubiquinol-cytochrome c reductase iron-sulfur subunit [K00411; EC 7.1.1.8]
  LLJ08_15860: cytochrome bc complex cytochrome b subunit [K00412]
  cydX (LLJ08_14770): cytochrome bd-I ubiquinol oxidase subunit X [K00424; EC 7.1.1.7]
  cydB (LLJ08_12270): cytochrome bd ubiquinol oxidase subunit II [K00426; EC 7.1.1.7]
  cydB (LLJ08_14775): cytochrome bd ubiquinol oxidase subunit II [K00426; EC 7.1.1.7]
  cheR (LLJ08_14500): protein-glutamate O-methyltransferase CheR [K00575; EC 2.1.1.80]
  LLJ08_04560: acetyl-CoA C-acetyltransferase [K00626; EC 2.3.1.9]
  LLJ08_11725: acetyl-CoA C-acyltransferase [K00626; EC 2.3.1.9]
  LLJ08_14205: glycoside hydrolase family 5 protein [K01179; EC 3.2.1.4]
  glsB (LLJ08_19490): glutaminase B [K01425; EC 3.5.1.2]
  kdpA (LLJ08_11660): potassium-transporting ATPase potassium-binding subunit [K01546]
  kdpB (LLJ08_11655): potassium-transporting ATPase ATP-binding subunit [K01547; EC 7.2.2.6]
  kdpC (LLJ08_11650): potassium-transporting ATPase KdpC subunit [K01548]
  glnT (LLJ08_11305): type III glutamate--ammonia ligase [K01915; EC 6.3.1.2]
  glnA (LLJ08_18855): glutamate--ammonia ligase [K01915; EC 6.3.1.2]
  LLJ08_20530: glutamine synthetase family protein [K01915; EC 6.3.1.2]
  LLJ08_20540: glutamine synthetase family protein [K01915; EC 6.3.1.2]
  LLJ08_08155: polysaccharide biosynthesis/export family protein [K01991]
  LLJ08_01120: phosphate ABC transporter substrate-binding protein PstS family protein [K02040]
  LLJ08_10310: substrate-binding domain-containing protein [K02040]
  cpaB (LLJ08_12590): pilus assembly protein CpaB [K02279]
  LLJ08_12560: AAA family ATPase [K02282]
  dnaA (LLJ08_00005): chromosomal replication initiator protein [K02313]
  flgM (LLJ08_14515): negative regulator of flagellin synthesis FlgM [K02398]
  flgM (LLJ08_19905): negative regulator of flagellin synthesis FlgM [K02398]
  LLJ08_19870: FliA/WhiG family RNA polymerase sigma factor [K02405]
  motA (LLJ08_02400): flagellar motor stator protein MotA [K02556]
  LLJ08_07760: flagellar motor protein [K02556]
  LLJ08_08005: MotA/TolQ/ExbB proton channel family protein [K02556]
  motA (LLJ08_19865): flagellar motor stator protein MotA [K02556]
  pilG (LLJ08_01520): twitching motility two-component system response regulator PilG [K02657]
  pilH (LLJ08_01525): twitching motility two-component system response regulator PilH [K02658]
  LLJ08_03095: PAS domain-containing protein [K02668; EC 2.7.13.3]
  LLJ08_16025: RNA polymerase factor sigma-54 [K03092]
  LLJ08_00540: methyl-accepting chemotaxis protein [K03406]
  LLJ08_06040: methyl-accepting chemotaxis protein [K03406]
  LLJ08_15625: methyl-accepting chemotaxis protein [K03406]
  LLJ08_16825: methyl-accepting chemotaxis protein [K03406]
  LLJ08_07750: chemotaxis protein CheA [K03407; EC 2.7.13.3]
  LLJ08_07780: chemotaxis protein CheW [K03408]
  csrA (LLJ08_14590): carbon storage regulator [K03563]
  LLJ08_01555: chemotaxis protein CheW [K06598]
  uraH (LLJ08_05050): hydroxyisourate hydrolase [K07127; EC 3.5.2.17]
  uraH (LLJ08_05130): hydroxyisourate hydrolase [K07127; EC 3.5.2.17]
  msrP (LLJ08_04310): methionine sulfoxide reductase catalytic subunit [K07147; EC 1.8.-.-]
  phoR (LLJ08_18485): two-component system, OmpR family, phosphate regulon sensor histidine kinase PhoR [K07636; EC 2.7.13.3]
  LLJ08_13295: HAMP domain-containing protein [K07639; EC 2.7.13.3]
  LLJ08_01215: HAMP domain-containing protein [K07642; EC 2.7.13.3]
  phoB (LLJ08_18480): two-component system, OmpR family, phosphate regulon response regulator PhoB [K07657]
  ompR (LLJ08_19190): two-component system, OmpR family, phosphate regulon response regulator OmpR [K07659]
  LLJ08_16730: type IV pili methyl-accepting chemotaxis transducer N-terminal domain-containing protein [K07673; EC 2.7.13.3]
  narL (LLJ08_16735): two-component system, NarL family, nitrate/nitrite response regulator NarL [K07684]
  uvrY (LLJ08_10765): two-component system, NarL family, invasion response regulator UvrY [K07689]
  glnL (LLJ08_18870): two-component system, NtrC family, nitrogen regulation sensor histidine kinase GlnL [K07708; EC 2.7.13.3]
  ntrC (LLJ08_18875): two-component system, NtrC family, nitrogen regulation response regulator GlnG [K07712]
  LLJ08_10775: efflux RND transporter permease subunit [K07787]
  LLJ08_10360: MdtB/MuxB family multidrug efflux RND transporter permease subunit [K07788]
  LLJ08_10365: efflux RND transporter permease subunit [K07789]
  LLJ08_01065: tripartite tricarboxylate transporter permease [K07793]
  LLJ08_01895: tripartite tricarboxylate transporter permease [K07793]
  LLJ08_01060: tripartite tricarboxylate transporter TctB family protein [K07794]
  LLJ08_01900: tripartite tricarboxylate transporter TctB family protein [K07794]
  LLJ08_01055: tripartite tricarboxylate transporter substrate binding protein [K07795]
  LLJ08_01905: tripartite tricarboxylate transporter substrate binding protein [K07795]
  LLJ08_10780: efflux RND transporter periplasmic adaptor subunit [K07798]
  LLJ08_10355: MdtA/MuxA family multidrug efflux RND transporter periplasmic adaptor subunit [K07799]
  LLJ08_01080: cache domain-containing protein [K08738]
  LLJ08_03685: c-type cytochrome [K08738]
  LLJ08_20430: sensor histidine kinase [K10125; EC 2.7.13.3]
  crp (LLJ08_17485): CRP/FNR family transcriptional regulator, cyclic AMP receptor protein [K10914]
  LLJ08_07860: sigma-54 dependent transcriptional regulator [K10941]
  algB (LLJ08_00980): two-component system, NtrC family, response regulator AlgB [K11384]
  dcuS (LLJ08_18830): two-component system, CitB family, sensor histidine kinase MalK [K11614; EC 2.7.13.3]
  LLJ08_18825: two-component system, CitB family, response regulator MalR [K11615]
  LLJ08_01850: TRAP transporter substrate-binding protein [K11688]
  LLJ08_03545: TRAP transporter substrate-binding protein [K11688]
  LLJ08_03550: TRAP transporter substrate-binding protein [K11688]
  LLJ08_10375: TRAP transporter substrate-binding protein [K11688]
  LLJ08_12745: TRAP transporter substrate-binding protein [K11688]
  LLJ08_12780: TRAP transporter substrate-binding protein [K11688]
  dctP (LLJ08_20440): C4-dicarboxylate TRAP substrate-binding protein DctP [K11688]
  LLJ08_20445: TRAP transporter small permease [K11689]
  dctM (LLJ08_20450): C4-dicarboxylate TRAP transporter large permease protein DctM [K11690]
  LLJ08_02295: TolC family outer membrane protein [K12340]
  LLJ08_08195: polysaccharide biosynthesis tyrosine autokinase [K16692; EC 2.7.10.3]
  LLJ08_12475: polysaccharide biosynthesis tyrosine autokinase [K16692; EC 2.7.10.3]
  msrQ (LLJ08_04315): methionine sulfoxide reductase heme-binding subunit [K17247]
  LLJ08_10245: TRAP transporter large permease subunit [K21393]
  LLJ08_07425: low molecular weight phosphotyrosine protein phosphatase [K25307; EC 3.1.3.48]

This pathway is Two-component system - Stutzerimonas chloritidismutans.
KEGG pathway pchl02020
Class: Environmental Information Processing > Signal transduction
